CTP biosynthesis via salvage pathway in Vigna unguiculata

Class: Pyrimidine metabolism. Proteins placed by automatic annotation (unreviewed entries).

Sub-pathway: CTP from cytidine
Step 1 of 3: uridine/cytidine kinase (EC 2.7.1.48). Genes: DEO72_LG2g1481 (A0A4D6KY46), DEO72_LG6g2097 (A0A4D6M8V2), DEO72_LG7g3171 (A0A4D6MME9)
  uridine + ATP = UMP + ADP + H(+) [RHEA:16825]
  cytidine + ATP = CMP + ADP + H(+) [RHEA:24674]
Step 1 of 3: uridine/cytidine kinase (EC 2.7.1.48). Genes: DEO72_LG1g1746 (A0A4D6KJJ8), DEO72_LG5g1471 (A0A4D6LZI7)
  cytidine + ATP = CMP + ADP + H(+) [RHEA:24674]
  uridine + ATP = UMP + ADP + H(+) [RHEA:16825]
